Pathway: beta-Alanine metabolism - Rhizobium binxianense
KEGG pathway rbin00410
Organism: Rhizobium binxianense (Prokaryotes > Bacteria > Alphaproteobacteria > Rhizobium)
Derived from the reference map by orthology, which does not show that the pathway is active here.
Class: Metabolism > Metabolism of other amino acids

[Pyrimidine degradation, uracil => beta-alanine, thymine => 3-aminoisobutanoate (module M00046, complete in this genome)]
(1) Uracil <=> 5,6-Dihydrouracil. 5,6-Dihydrouracil + NAD+ <=> Uracil + NADH + H+ (R00977, EC 1.3.1.1). Catalysed by dihydropyrimidine dehydrogenase (NAD+) subunit PreT: PO860_15640; dihydropyrimidine dehydrogenase (NAD+) subunit PreA: preA (PO860_15645).
(2) 5,6-Dihydrouracil <=> 3-Ureidopropionate. 5,6-Dihydrouracil + H2O <=> 3-Ureidopropionate (R02269, EC 3.5.2.2). Catalysed by dihydropyrimidinase: hydA (PO860_15705).
(3) 3-Ureidopropionate <=> beta-Alanine. 3-Ureidopropionate + H2O <=> beta-Alanine + CO2 + Ammonia (R00905, EC 3.5.1.6). Catalysed by beta-ureidopropionase / N-carbamoyl-L-amino-acid hydrolase: PO860_15695, PO860_22195.
(4) New starting compound: Thymine => (R)-5,6-Dihydrothymine. (R)-5,6-Dihydrothymine + NAD+ <=> Thymine + NADH + H+ (R11026, EC 1.3.1.1). Catalysed by dihydropyrimidine dehydrogenase (NAD+) subunit PreT: PO860_15640; dihydropyrimidine dehydrogenase (NAD+) subunit PreA: preA.
(5) (R)-5,6-Dihydrothymine => (R)-3-Ureidoisobutyrate. (R)-5,6-Dihydrothymine + H2O <=> (R)-3-Ureidoisobutyrate (R03055, EC 3.5.2.2). Catalysed by dihydropyrimidinase: hydA.
(6) (R)-3-Ureidoisobutyrate => (R)-3-Amino-2-methylpropanoate. (R)-3-Ureidoisobutyrate + H2O <=> (R)-3-Amino-2-methylpropanoate + CO2 + Ammonia (R04666, EC 3.5.1.6). Catalysed by beta-ureidopropionase / N-carbamoyl-L-amino-acid hydrolase: PO860_15695, PO860_22195.

[Further reactions]
- Propenoyl-CoA <=> 3-Hydroxypropionyl-CoA. 3-Hydroxypropionyl-CoA <=> Propenoyl-CoA + H2O (R03045, EC 4.2.1.17). Catalysed by enoyl-CoA hydratase: PO860_22225; 3-hydroxyacyl-CoA dehydrogenase / enoyl-CoA hydratase / 3-hydroxybutyryl-CoA epimerase: PO860_01120.
- 3-Oxopropanoate => Acetyl-CoA. 3-Oxopropanoate + CoA + NAD+ <=> Acetyl-CoA + CO2 + NADH + H+ (R00705, EC 1.2.1.18, 1.2.1.27). Catalysed by malonate-semialdehyde dehydrogenase (acetylating) / methylmalonate-semialdehyde dehydrogenase: PO860_01965.
- 3-Oxopropanoate => Acetyl-CoA. 3-Oxopropanoate + CoA + NADP+ <=> Acetyl-CoA + CO2 + NADPH + H+ (R00706, EC 1.2.1.18). Catalysed by malonate-semialdehyde dehydrogenase (acetylating) / methylmalonate-semialdehyde dehydrogenase: PO860_01965.
- 3-Oxopropanoate <=> beta-Alanine. L-Alanine + 3-Oxopropanoate <=> Pyruvate + beta-Alanine (R00907, EC 2.6.1.18). Catalysed by beta-alanine--pyruvate transaminase: PO860_14715.
- beta-Alanine <=> 3-Oxopropanoate. beta-Alanine + 2-Oxoglutarate <=> 3-Oxopropanoate + L-Glutamate (R00908, EC 2.6.1.19). Catalysed by 4-aminobutyrate aminotransferase: PO860_20770.
- 4-Aminobutyraldehyde => 4-Aminobutanoate. 4-Aminobutyraldehyde + NAD+ + H2O <=> 4-Aminobutanoate + NADH + H+ (R02549, EC 1.2.1.19). Catalysed by aminobutyraldehyde dehydrogenase: PO860_17745.

[Modules complete in this genome]
- Pyrimidine degradation, uracil => beta-alanine, thymine => 3-aminoisobutanoate (M00046)
